Phytohormone action > salicylic acid > transport
Arabidopsis thaliana, MapMan bin assignment (PLAZA 5.0)

Identifier: 11.8.4
Parent bin: Phytohormone action > salicylic acid
Child terms with annotated genes: Phytohormone action > salicylic acid > transport > salicylic acid transporter (EDS5) (2)

Phytohormone action > salicylic acid > transport > salicylic acid transporter (EDS5) (2):
- AT2G21340 (MATE efflux family protein)
- EDS5 (MATE efflux family protein)
